FMN biosynthesis in Marinobacterium marinum

Class: Cofactor biosynthesis. Proteins placed by automatic annotation (unreviewed entries).

Sub-pathway: FMN from riboflavin (ATP route)
Step 1 of 1: riboflavin kinase (EC 2.7.1.26); FAD synthase (EC 2.7.7.2). Genes: ribF (H1S06_01890, A0A7W2AAK6)
  riboflavin + ATP = FMN + ADP + H(+) [RHEA:14357]
  FMN + ATP + H(+) = FAD + diphosphate [RHEA:17237]
